Organism: Helianthus annuus

Inferred computationally, by protein orthology, from the curated rice pathway; names of forms and residue numbers follow that pathway's proteins.

Steps in order:

Step 1: Arginine decarboxylase
Inputs: L-Arg
Outputs: CO2 + AGM
Compartment: cytosol
Enzyme or catalyst: Homologues of pyridoxal-dependent decarboxylase protein (LOC_OS06G04070.1), arginine decarboxylase activity (EC 4.1.1.19)
Where:
  L-Arg = L-argininium(1+)
  AGM = agmatinium(2+)
  Homologues of pyridoxal-dependent decarboxylase protein (LOC_OS06G04070.1) = any of LOC110920766, LOC110911542
Followed by: step 2

Step 2: Agmatine deiminase
Inputs: AGM + H2O
Outputs: NH3 + N-Carbamoylputrescine
Compartment: cytosol
Enzyme or catalyst: Homologues of agmatine deiminase (LOC_OS04G39210.1), agmatine deiminase activity (EC 3.5.3.12)
Where:
  Homologues of agmatine deiminase (LOC_OS04G39210.1) = any of LOC110919483, HanXRQr2_Chr16g0728131
Followed by: step 3

Step 3: N-carbamoylputrescine amidase
Inputs: N-Carbamoylputrescine + H2O
Outputs: Putrescine + CO2 + NH3
Compartment: cytosol
Enzyme or catalyst: LOC110879007, N-carbamoylputrescine amidase activity (EC 3.5.1.53)
Where:
  Putrescine = 1,4-butanediammonium
Leads on, in another pathway, to: Spermidine synthase

Participating genes (5): HanXRQr2_Chr16g0728131, LOC110879007, LOC110911542, LOC110919483, LOC110920766

Name of the pathway: Putrescine biosynthesis II
Plant Reactome R-HAN-1119304; GO: obsolete putrescine biosynthetic process from arginine (GO:0033388)

Parent pathway: Amine and polyamine biosynthesis